Pyrimidine degradation in Geminicoccaceae bacterium SCSIO 64248

Genome GCA_029814805.1 (Alphaproteobacteria); 6 of 7 orthologous groups present.

- SsuD, Pyrimidine monooxygenase RutA (COG2141; EC 1.14.99.46): P4R82_00110 (WGF88364.1, 437 aa), P4R82_00380 (WGF88416.1, 361 aa), P4R82_01080 (WGF88552.1, 442 aa), P4R82_03995 (WGF89107.1, 366 aa), P4R82_07380 (WGF89742.1, 360 aa), P4R82_08245 (WGF89906.1, 450 aa), P4R82_10290 (WGF90282.1, 337 aa), P4R82_10295 (WGF90283.1, 348 aa), P4R82_10355 (WGF90295.1, 438 aa), P4R82_10570 (WGF90332.1, 448 aa), P4R82_12875 (WGF86359.1, 348 aa), P4R82_18340 (WGF87417.1, 366 aa), P4R82_18350 (WGF87419.1, 437 aa), P4R82_18780 (WGF87500.1, 1241 aa), P4R82_20135 (WGF87757.1, 437 aa), P4R82_20780 (WGF87885.1, 354 aa), P4R82_21490 (WGF88024.1, 436 aa), P4R82_24010 (WGF90879.1, 449 aa), P4R82_24015 (WGF90880.1, 377 aa), P4R82_24165 (WGF90906.1, 365 aa)
- PncA, Ureidoacrylate amidohydrolase (COG1335; EC 3.5.1.110): P4R82_04190 (WGF89145.1, 260 aa), P4R82_04855 (WGF89270.1, 185 aa), P4R82_06640 (WGF89604.1, 188 aa), P4R82_07175 (WGF89702.1, 174 aa), P4R82_08920 (WGF90034.1, 248 aa), P4R82_09530 (WGF90146.1, 180 aa), P4R82_10245 (WGF90273.1, 228 aa), P4R82_23690 (WGF90829.1, 207 aa)
- RidA, Enamine deaminase RidA (COG0251; EC 3.5.99.10): P4R82_00095 (WGF88361.1, 154 aa), P4R82_03545 (WGF89020.1, 116 aa), P4R82_05985 (WGF89483.1, 133 aa), P4R82_16985 (WGF87152.1, 127 aa), P4R82_17150 (WGF87184.1, 132 aa), P4R82_19625 (WGF87665.1, 129 aa)
- NfnB, Malonic semialdehyde reductase (COG0778; EC 1.1.1.298): P4R82_09820 (WGF90199.1, 221 aa), P4R82_11105 (WGF90431.1, 196 aa), P4R82_16745 (WGF87107.1, 192 aa), P4R82_17550 (WGF87263.1, 376 aa), P4R82_20725 (WGF87874.1, 2408 aa), P4R82_22815 (WGF88275.1, 283 aa)
- YdfG, 3-hydroxy acid dehydrogenase (COG4221; 1.1.1.298;EC 1.1.1.381): P4R82_00960 (WGF88528.1, 251 aa), P4R82_06705 (WGF89617.1, 246 aa), P4R82_09355 (WGF90113.1, 237 aa), P4R82_10315 (WGF90287.1, 243 aa), P4R82_18785 (WGF87501.1, 5141 aa)
- RutF, NADH-flavin reductase (COG1853; EC 1.5.1.42): P4R82_06825 (WGF89636.1, 213 aa), P4R82_08380 (WGF89933.1, 187 aa), P4R82_11110 (WGF90432.1, 168 aa)
Not found in this genome: UraA (COG2233)
